Organism: Cysteiniphilum litorale. Proteins placed by automatic annotation (unreviewed entries).

Sub-pathway: adenosylcobalamin from cob(II)yrinate a,c-diamide
Step 2 of 7: corrinoid adenosyltransferase (EC 2.5.1.17). Genes: GCM10010995_00580 (A0A8J2Z1M8)
  2 cob(II)yrinate a,c diamide + reduced [electron-transfer flavoprotein] + 2 ATP = 2 adenosylcob(III)yrinate a,c-diamide + 2 triphosphate + oxidized [electron-transfer flavoprotein] + 3 H(+) [RHEA:11528]
  2 cob(II)alamin + reduced [electron-transfer flavoprotein] + 2 ATP = 2 adenosylcob(III)alamin + 2 triphosphate + oxidized [electron-transfer flavoprotein] + 3 H(+) [RHEA:28671]

Pathway: adenosylcobalamin biosynthesis (cofactor biosynthesis) in Cysteiniphilum litorale.
